Pentose phosphate pathway - Serpentinimonas maccroryi
KEGG pathway cbab00030
Organism: Serpentinimonas maccroryi (Prokaryotes > Bacteria > Betaproteobacteria > Serpentinimonas)
Derived from the reference map by orthology, which does not show that the pathway is active here.
Class: Metabolism > Carbohydrate metabolism

Pentose phosphate pathway, non-oxidative phase, fructose-6P => ribose-5P (module M00007, complete in this genome)
Step 1: D-Fructose 6-phosphate + D-Glyceraldehyde 3-phosphate <=> D-Erythrose 4-phosphate + D-Xylulose 5-phosphate (R01067, EC 2.2.1.1). Catalysed by transketolase: cbbT2 (SMCB_2340).
Step 2: D-Erythrose 4-phosphate + D-Fructose 6-phosphate <=> Sedoheptulose 7-phosphate + D-Glyceraldehyde 3-phosphate. Sedoheptulose 7-phosphate + D-Glyceraldehyde 3-phosphate <=> D-Erythrose 4-phosphate + D-Fructose 6-phosphate (R08575, EC 2.2.1.2). Catalysed by transaldolase: SMCB_1022.
Step 3: Sedoheptulose 7-phosphate + D-Glyceraldehyde 3-phosphate <=> D-Ribose 5-phosphate + D-Xylulose 5-phosphate (R01641, EC 2.2.1.1). Catalysed by transketolase: cbbT2.
Step 4: D-Xylulose 5-phosphate <=> D-Ribulose 5-phosphate. D-Ribulose 5-phosphate <=> D-Xylulose 5-phosphate (R01529, EC 5.1.3.1). Catalysed by ribulose-phosphate 3-epimerase: SMCB_2092.
Step 5: D-Ribulose 5-phosphate <=> D-Ribose 5-phosphate. D-Ribose 5-phosphate <=> D-Ribulose 5-phosphate (R01056, EC 5.3.1.6). Catalysed by ribose 5-phosphate isomerase A: rpiA (SMCB_1358).

Entner-Doudoroff pathway, glucose-6P => glyceraldehyde-3P + pyruvate (module M00008, complete in this genome)
Step 1: beta-D-Glucose 6-phosphate => D-Glucono-1,5-lactone 6-phosphate. beta-D-Glucose 6-phosphate + NADP+ <=> D-Glucono-1,5-lactone 6-phosphate + NADPH + H+ (R02736, EC 1.1.1.363, 1.1.1.49). Catalysed by glucose-6-phosphate 1-dehydrogenase: zwf (SMCB_1038).
Step 2: D-Glucono-1,5-lactone 6-phosphate => 6-Phospho-D-gluconate. D-Glucono-1,5-lactone 6-phosphate + H2O <=> 6-Phospho-D-gluconate (R02035, EC 3.1.1.31). Catalysed by 6-phosphogluconolactonase: SMCB_1040.
Step 3: 6-Phospho-D-gluconate => 2-Dehydro-3-deoxy-6-phospho-D-gluconate. 6-Phospho-D-gluconate <=> 2-Dehydro-3-deoxy-6-phospho-D-gluconate + H2O (R02036, EC 4.2.1.12). Catalysed by phosphogluconate dehydratase: edd (SMCB_1041).
Step 4: 2-Dehydro-3-deoxy-6-phospho-D-gluconate <=> D-Glyceraldehyde 3-phosphate + Pyruvate (R05605, EC 4.1.2.14). Catalysed by 2-dehydro-3-deoxyphosphogluconate aldolase / (4S)-4-hydroxy-2-oxoglutarate aldolase: SMCB_1042.

Pentose phosphate pathway (Pentose phosphate cycle) (module M00004, partly present)
Step 1: beta-D-Glucose 6-phosphate => D-Glucono-1,5-lactone 6-phosphate. Reaction R02736 (zwf), as in step 1 of module M00008. Alternatively: beta-D-Glucose 6-phosphate + NAD+ <=> D-Glucono-1,5-lactone 6-phosphate + NADH + H+ (R10907, EC 1.1.1.363). Catalysed by glucose-6-phosphate 1-dehydrogenase: zwf.
Step 2: D-Glucono-1,5-lactone 6-phosphate => 6-Phospho-D-gluconate. Reaction R02035 (SMCB_1040), as in step 2 of module M00008.
Step 3: 6-Phospho-D-gluconate => D-Ribulose 5-phosphate. Reaction R01528 or R10221. No gene is listed for this step.
Step 4: D-Ribulose 5-phosphate <=> D-Xylulose 5-phosphate. Reaction R01529 (SMCB_2092), as in step 4 of module M00007.
Step 5: From the product of step 3: D-Ribulose 5-phosphate <=> D-Ribose 5-phosphate. Reaction R01056 (rpiA), as in step 5 of module M00007.
Step 6: D-Ribose 5-phosphate + D-Xylulose 5-phosphate <=> Sedoheptulose 7-phosphate + D-Glyceraldehyde 3-phosphate. Reaction R01641 (cbbT2), as in step 3 of module M00007.
Step 7: Sedoheptulose 7-phosphate + D-Glyceraldehyde 3-phosphate <=> D-Erythrose 4-phosphate + D-Fructose 6-phosphate. Reaction R08575 (SMCB_1022), as in step 2 of module M00007.
Step 8: D-Erythrose 4-phosphate + D-Xylulose 5-phosphate <=> D-Fructose 6-phosphate + D-Glyceraldehyde 3-phosphate. Reaction R01067 (cbbT2), as in step 1 of module M00007.
Step 9: D-Fructose 6-phosphate <=> alpha-D-Glucose 6-phosphate. alpha-D-Glucose 6-phosphate <=> D-Fructose 6-phosphate (R13199, EC 5.3.1.9). Catalysed by glucose-6-phosphate isomerase: SMCB_1043.
Step 10: alpha-D-Glucose 6-phosphate <=> beta-D-Glucose 6-phosphate (R02739, EC 5.3.1.9). Catalysed by glucose-6-phosphate isomerase: SMCB_1043.

Formaldehyde assimilation, ribulose monophosphate pathway (module M00345, partly present)
Step 1: D-Ribulose 5-phosphate + Formaldehyde <=> D-arabino-Hex-3-ulose 6-phosphate. Reaction R05338. No gene is listed for this step.
Step 2: D-arabino-Hex-3-ulose 6-phosphate <=> D-Fructose 6-phosphate. Reaction R05339. No gene is listed for this step.
Step 3: D-Fructose 6-phosphate => D-Fructose 1,6-bisphosphate. ATP + D-Fructose 6-phosphate <=> ADP + D-Fructose 1,6-bisphosphate (R00756, EC 2.7.1.11). Catalysed by ATP-dependent phosphofructokinase / diphosphate-dependent phosphofructokinase: SMCB_2271.
Step 4: D-Fructose 1,6-bisphosphate <=> D-Glyceraldehyde 3-phosphate. D-Fructose 1,6-bisphosphate <=> Glycerone phosphate + D-Glyceraldehyde 3-phosphate (R01068, EC 4.1.2.13). Catalysed by fructose-bisphosphate aldolase, class II: fbaA-2 (SMCB_2344).

Further reactions
  D-Ribose 5-phosphate <=> 5-Phospho-alpha-D-ribose 1-diphosphate. ATP + D-Ribose 5-phosphate <=> AMP + 5-Phospho-alpha-D-ribose 1-diphosphate (R01049, EC 2.7.6.1). Catalysed by ribose-phosphate pyrophosphokinase: SMCB_0878.
  D-Fructose 6-phosphate <=> D-Fructose 1,6-bisphosphate. Diphosphate + D-Fructose 6-phosphate <=> Orthophosphate + D-Fructose 1,6-bisphosphate (R00764, EC 2.7.1.90). Catalysed by ATP-dependent phosphofructokinase / diphosphate-dependent phosphofructokinase: SMCB_2271.
  D-Fructose 1,6-bisphosphate => D-Fructose 6-phosphate. D-Fructose 1,6-bisphosphate + H2O <=> D-Fructose 6-phosphate + Orthophosphate (R00762, EC 3.1.3.11). Catalysed by fructose-1,6-bisphosphatase I / sedoheptulose-1,7-bisphosphatase: SMCB_2338; fructose-1,6-bisphosphatase I: fbp1 (SMCB_1052).
  alpha-D-Glucose 6-phosphate <=> beta-D-Fructose 6-phosphate (R02740, EC 5.3.1.9). Catalysed by glucose-6-phosphate isomerase: SMCB_1043.
  D-Gluconic acid <=> 2-Keto-D-gluconic acid. D-Gluconic acid + NADP+ <=> 2-Keto-D-gluconic acid + NADPH + H+ (R01739, EC 1.1.1.215). Catalysed by glyoxylate/hydroxypyruvate/2-ketogluconate reductase: SMCB_1100, SMCB_0143.
  D-Glycerate => 2-Phospho-D-glycerate. D-Glycerate + ATP <=> 2-Phospho-D-glycerate + ADP (R08572, EC 2.7.1.165). Catalysed by glycerate 2-kinase: SMCB_0154.

Modules complete in this genome
  PRPP biosynthesis, ribose-5P => PRPP (M00005)
  Pentose phosphate pathway, non-oxidative phase, fructose-6P => ribose-5P (M00007)
  Entner-Doudoroff pathway, glucose-6P => glyceraldehyde-3P + pyruvate (M00008)
